# Various types of N-glycan biosynthesis - Citrus x clementina (clementine)
KEGG pathway cic00513
Organism: Citrus x clementina (clementine) (Eukaryotes > Plants > Eudicots > Rue family)
Projected from a reference pathway through KEGG orthologs, so not all of it need apply to this organism.
Class: Metabolism > Glycan biosynthesis and metabolism

## Reactions
(Glc)3 (GlcNAc)2 (Man)9 (PP-Dol)1 + Protein asparagine => Dolichyl diphosphate + (Glc)3 (GlcNAc)2 (Man)9 (Asn)1. Protein asparagine + G00008 <=> Dolichyl diphosphate + G00009 (R05976, EC 2.4.99.18). Catalysed by dolichyl-diphosphooligosaccharide---protein glycosyltransferase: CICLE_v10007513mg, CICLE_v10019005mg; dolichyl-diphosphooligosaccharide---protein glycosyltransferase subunit 1 (ribophorin I): CICLE_v10000611mg, CICLE_v10031426mg; dolichyl-diphosphooligosaccharide---protein glycosyltransferase subunit 2 (ribophorin II): CICLE_v10019124mg; dolichyl-diphosphooligosaccharide---protein glycosyltransferase subunit DAD1/OST2: CICLE_v10002883mg, CICLE_v10013120mg; dolichyl-diphosphooligosaccharide---protein glycosyltransferase subunit DDOST/WBP1: CICLE_v10028484mg; dolichyl-diphosphooligosaccharide---protein glycosyltransferase subunit MAGT1/TUSC3: CICLE_v10015811mg; oligosaccharyltransferase complex subunit OSTC: CICLE_v10009690mg; transmembrane protein 258: CICLE_v10010087mg; dolichyl-diphosphooligosaccharide--protein glycosyltransferase subunit KCP2: CICLE_v10002865mg.
(GlcNAc)2 (Man)9 (Asn)1 => (GlcNAc)2 (Man)8 (Asn)1. H2O + G00011 <=> D-Mannose + G10694 (R06722, EC 3.2.1.209). Catalysed by endoplasmic reticulum Man9GlcNAc2 1,2-alpha-mannosidase: CICLE_v10014607mg.
(GlcNAc)2 (Man)8 (Asn)1 => (GlcNAc)2 (Man)5 (Asn)1. G10694 + 3 H2O <=> G00012 + 3 D-Mannose (R12479, EC 3.2.1.113). Catalysed by mannosyl-oligosaccharide alpha-1,2-mannosidase: CICLE_v10025230mg.
(GlcNAc)2 (Man)5 (Asn)1 => (GlcNAc)3 (Man)5 (Asn)1. UDP-N-acetyl-D-glucosamine + G00012 <=> UDP + G00013 (R05983, EC 2.4.1.101). Catalysed by alpha-1,3-mannosyl-glycoprotein beta-1,2-N-acetylglucosaminyltransferase: CICLE_v100284181m.
(GlcNAc)3 (Man)5 (Asn)1 => (GlcNAc)3 (Man)3 (Asn)1. G00013 + 2 H2O <=> G00014 + 2 alpha-D-Mannose (R05984, EC 3.2.1.114). Catalysed by alpha-mannosidase II: CICLE_v10014083mg.
(GlcNAc)3 (Man)3 (Asn)1 => (GlcNAc)4 (Man)3 (Asn)1. UDP-N-acetyl-D-glucosamine + G00014 <=> UDP + G00015 (R05985, EC 2.4.1.143). Catalysed by alpha-1,6-mannosyl-glycoprotein beta-1,2-N-acetylglucosaminyltransferase: CICLE_v10015287mg.
(GlcNAc)4 (Man)3 (Asn)1 => (GlcNAc)4 (Man)3 (Xyl)1 (Asn)1. UDP-D-xylose + G00015 <=> UDP + G00179 (R06016, EC 2.4.2.38). Catalysed by glycoprotein 2-beta-D-xylosyltransferase: CICLE_v100081212m.
(GlcNAc)4 (Man)3 (Xyl)1 (Asn)1 => (GlcNAc)4 (LFuc)1 (Man)3 (Xyl)1 (Asn)1. GDP-L-fucose + G00179 <=> GDP + G13056 (R09318, EC 2.4.1.214). Catalysed by glycoprotein 3-alpha-L-fucosyltransferase: CICLE_v10028212mg.
(GlcNAc)3 (LFuc)1 (Man)3 (Asn)1 => (GlcNAc)3 (LFuc)2 (Man)3. GDP-L-fucose + G10770 <=> GDP + G05477 (R11318, EC 2.4.1.214). Catalysed by glycoprotein 3-alpha-L-fucosyltransferase: CICLE_v10028212mg.
UDP-N-acetyl-D-glucosamine + N-Acetyl-D-glucosaminyldiphosphodolichol <=> UDP + N,N'-Chitobiosyldiphosphodolichol (R05970, EC 2.4.1.141). Catalysed by beta-1,4-N-acetylglucosaminyltransferase: CICLE_v10002655mg, CICLE_v10018002mg; beta-1,4-N-acetylglucosaminyltransferase: CICLE_v10016572mg.
GDP-D-mannose + N,N'-Chitobiosyldiphosphodolichol <=> GDP + G00003 (R05972, EC 2.4.1.142). Catalysed by beta-1,4-mannosyltransferase: CICLE_v10001005mg.
GDP-D-mannose + G00003 <=> GDP + G00004 (R05973, EC 2.4.1.132). Catalysed by alpha-1,3/alpha-1,6-mannosyltransferase: CICLE_v10020399mg.
G00005 + GDP-D-mannose <=> G10526 + GDP (R06127, EC 2.4.1.131). Catalysed by alpha-1,2-mannosyltransferase: CICLE_v10031450mg.
G10526 + GDP-D-mannose <=> G00006 + GDP (R06128, EC 2.4.1.131). Catalysed by alpha-1,2-mannosyltransferase: CICLE_v10031450mg.
GDP-D-mannose + G00004 <=> GDP + G00005 (R06238, EC 2.4.1.257). Catalysed by alpha-1,3/alpha-1,6-mannosyltransferase: CICLE_v10020399mg.
Dolichyl phosphate D-mannose + G00006 <=> Dolichyl phosphate + G10595 (R06258, EC 2.4.1.258). Catalysed by alpha-1,3-mannosyltransferase: CICLE_v10020260mg.
Dolichyl phosphate D-mannose + G10596 <=> Dolichyl phosphate + G10597 (R06260, EC 2.4.1.260). Catalysed by alpha-1,6-mannosyltransferase: CICLE_v10019843mg.
Dolichyl phosphate D-mannose + G10597 <=> Dolichyl phosphate + G00007 (R06261, EC 2.4.1.261). Catalysed by alpha-1,2-mannosyltransferase: CICLE_v100194962m.

## Interactions and regulation (reference wiring, genes placed by orthology)
Key: -> activation, -| inhibition, => induced expression, =| repressed expression, --- binding, -+- dissociation, ..> indirect effect, -/- lost interaction, ... state change.
CICLE_v10014607mg [MAN1B] is linked to CICLE_v10025230mg [MAN1A_C] (relation type not given)
CICLE_v10025230mg [MAN1A_C] is linked to CICLE_v100284181m [MGAT1] (relation type not given)
CICLE_v100284181m [MGAT1] is linked to CICLE_v10014083mg [MAN2] (relation type not given)
CICLE_v10014083mg [MAN2] is linked to CICLE_v10015287mg [MGAT2] (relation type not given)
CICLE_v10015287mg [MGAT2] is linked to CICLE_v100081212m [XYLT] (relation type not given)
CICLE_v100081212m [XYLT] is linked to CICLE_v10028212mg [glycoprotein 3-alpha-L-fucosyltransferase] (relation type not given)
CICLE_v10028212mg [glycoprotein 3-alpha-L-fucosyltransferase] is linked to CICLE_v10011408mg [GALT1]/CICLE_v10030960mg [GALT1] and CICLE_v10014808mg [HEXA_B] group (CICLE_v10014808mg [HEXA_B], CICLE_v10019509mg [HEXA_B], CICLE_v100246011m [HEXA_B], CICLE_v10031139mg [HEXA_B], CICLE_v10033772mg [HEXA_B]) (relation type not given)
CICLE_v10011408mg [GALT1]/CICLE_v10030960mg [GALT1] is linked to CICLE_v10001278mg [FUT13] (relation type not given)
CICLE_v10001278mg [FUT13] is linked to CICLE_v10014808mg [HEXA_B] group (relation type not given)

## Other genes on the map
CICLE_v10001278mg: hypothetical protein [K14412; EC 2.4.1.65]
CICLE_v10011408mg: hypothetical protein [K14413; EC 2.4.1.-]
CICLE_v10014808mg: hypothetical protein [K12373; EC 3.2.1.52]
CICLE_v10019509mg: hypothetical protein [K12373; EC 3.2.1.52]
CICLE_v100246011m: hypothetical protein [K12373; EC 3.2.1.52]
CICLE_v10030960mg: hypothetical protein [K14413; EC 2.4.1.-]
CICLE_v10031139mg: hypothetical protein [K12373; EC 3.2.1.52]
CICLE_v10033772mg: hypothetical protein [K12373; EC 3.2.1.52]

## Compounds on the reference map, across all species
(GlcNAc)2 (Man)9 (Asn)1; (GlcNAc)2 (Man)5 (Asn)1; (GlcNAc)3 (Man)5 (Asn)1; (GlcNAc)3 (Man)3 (Asn)1; (GlcNAc)4 (Man)3 (Asn)1; Core fucose; (Gal)2 (GlcNAc)4 (LFuc)1 (Man)3 (Asn)1; (GlcNAc)4 (Man)3 (Xyl)1 (Asn)1; (GlcNAc)2 (Man)9 (Asn)1; (GlcNAc)3 (LFuc)2 (Man)3; (GlcNAc)2 (LFuc)1 (Man)3 (Xyl)1 (Asn)1; (GlcNAc)2 (Man)8 (Asn)1; (Gal)2 (GlcNAc)4 (LFuc)1 (Man)3 (Neu5Ac)2 (Asn)1; (GlcNAc)3 (LFuc)1 (Man)3 (Asn)1; (GlcNAc)2 (Man)10 (Asn)1; (GlcNAc)2 (LFuc)2 (Man)3 (Asn)1; (GalNAc)2 (GlcNAc)4 (LFuc)1 (Man)3 (Asn)1; (GlcNAc)2 (Man)13 (Asn)1; (GalNAc)2 (GlcNAc)4 (LFuc)1 (Man)3 (S)2 (Asn)1; (Gal)2 (GlcNAc)4 (LFuc)3 (Man)3 (Xyl)1 (Asn)1; (GlcNAc)2 (Man)15 (Asn)1; (GlcNAc)2 (Man)15 (Asn)1; (GlcNAc)2 (Man)19 (Asn)1; (GlcNAc)2 (Man)23 (Asn)1; (GlcNAc)2 (Man)24 (P)1 (Asn)1; (GlcNAc)2 (Man)31 (P)1 (Asn)1; (Gal)2 (GlcNAc)4 (LFuc)1 (Man)3 (Xyl)1 (Asn)1; (GlcNAc)4 (LFuc)1 (Man)3 (Xyl)1 (Asn)1; (Gal)1 (GlcNAc)3 (LFuc)1 (Man)3 (Asn)1; (Gal)1 (GlcNAc)2 (LFuc)1 (Man)3 (Asn)1; (Gal)1 (GlcNAc)2 (LFuc)2 (Man)3 (Asn)1

## Modules complete in this genome
N-glycosylation by oligosaccharyltransferase (M00072)

## Related pathways
N-Glycan biosynthesis
